Murein Biosynthesis in Terriglobus roseus GAS232
Subsystem of EMBL GEMs Terriglobus roseus GAS232, a genome-scale metabolic model of Terriglobus roseus GAS232. It holds 12 reactions and 6 genes.
The model file names no subsystems; reactions are grouped by the subsystem or pathway that their identifiers have in BiGG, VMH, KEGG or MetaCyc, so a group may be only a fragment of its pathway.

1. Murein D,D-carboxypeptidase (murein5p3p) (periplasm) (MDDCP5pp), EC 3.4.16.4
   H2O + Two linked disacharide pentapeptide and tripeptide murein units (uncrosslinked, middle of chain) => D-Alanine + Two linked disacharide tetrapeptide and tripeptide murein units (uncrosslinked, middle of chain)  (periplasm)
   Genes: WP_083346628.1

2. Murein L,D-carboxypeptidase (murein4p3p) (periplasm) (MLDCP2Bpp), EC 3.4.17.13
   H2O + Two linked disacharide tetrapeptide and tripeptide murein units (uncrosslinked, middle of chain) => D-Alanine + Two linked disacharide tripeptide murein units (uncrosslinked, middle of chain)  (periplasm)

3. Murein polymerizing transglycosylase (MPTG)
   2 Undecaprenyl-diphospho-N-acetylmuramoyl-(N-acetylglucosamine)-L-ala-D-glu-meso-2,6-diaminopimeloyl-D-ala-D-ala [cytosol] => 2 H+ [cytosol] + 2 Undecaprenyl diphosphate [cytosol] + Two linked disacharide pentapeptide murein units (uncrosslinked, middle of chain) [periplasm]
   Genes: WP_083343848.1 or WP_083345428.1 or WP_083345574.1 or (WP_083343848.1 and WP_083346854.1)

4. Murein crosslinking transpeptidase 1A:(A2pm->D-ala) (periplasm) (MCTP1App)
   Two linked disacharide pentapeptide murein units (uncrosslinked, middle of chain) => D-Alanine + Two disacharide linked murein units, pentapeptide crosslinked tetrapeptide (A2pm->D-ala) (middle of chain)  (periplasm)
   Genes: WP_083343651.1 or WP_083343848.1

5. Murein D,D-carboxypeptidase (murein5px4p) (periplasm) (MDDCP1pp), EC 3.4.16.4
   H2O + Two disacharide linked murein units, pentapeptide crosslinked tetrapeptide (A2pm->D-ala) (middle of chain) => D-Alanine + Two disacharide linked murein units, tetrapeptide corsslinked tetrapeptide (A2pm->D-ala) (middle of chain)  (periplasm)
   Genes: WP_083346628.1

6. Murein crosslinking transpeptidase 1B:(A2pm->A2pm) (periplasm) (MCTP1Bpp)
   Two linked disacharide pentapeptide murein units (uncrosslinked, middle of chain) => D-Alanyl-D-alanine + Two disacharide linked murein units, pentapeptide corsslinked tripeptide (A2pm->A2pm) (middle of chain)  (periplasm)
   Genes: WP_083343651.1 or WP_083343848.1

7. Murein D,D-carboxypeptidase (murein5p5p) (periplasm) (MDDCP3pp), EC 3.4.16.4
   H2O + Two linked disacharide pentapeptide murein units (uncrosslinked, middle of chain) => D-Alanine + Two linked disacharide pentapeptide and tetrapeptide murein units (uncrosslinked, middle of chain)  (periplasm)
   Genes: WP_083346628.1

8. Murein D,D-carboxypeptidase (murein5p4p) (periplasm) (MDDCP4pp), EC 3.4.16.4
   H2O + Two linked disacharide pentapeptide and tetrapeptide murein units (uncrosslinked, middle of chain) => D-Alanine + Two linked disacharide tetrapeptide murein units (uncrosslinked, middle of chain)  (periplasm)
   Genes: WP_083346628.1

9. Murein L,D-carboxypeptidase (murein4p4p) (periplasm) (MLDCP1Bpp), EC 3.4.17.13
   H2O + Two linked disacharide tetrapeptide murein units (uncrosslinked, middle of chain) => D-Alanine + Two linked disacharide tetrapeptide and tripeptide murein units (uncrosslinked, middle of chain)  (periplasm)

10. Murein polymerizing transglycosylase 2 (three linked units) (MPTG2)
   Undecaprenyl-diphospho-N-acetylmuramoyl-(N-acetylglucosamine)-L-ala-D-glu-meso-2,6-diaminopimeloyl-D-ala-D-ala [cytosol] + Two linked disacharide pentapeptide murein units (uncrosslinked, middle of chain) [periplasm] => H+ [cytosol] + Undecaprenyl diphosphate [cytosol] + Three linked disacharide pentapeptide murein units (uncrosslinked, middle of chain) [periplasm]
   Genes: WP_083343848.1 or (WP_083343848.1 and WP_083346854.1)

11. Murein crosslinking transpeptidase 1A:(A2pm->D-ala) (periplasm) (MCTP2App)
   Three linked disacharide pentapeptide murein units (uncrosslinked, middle of chain) => 2 D-Alanine + Three disacharide linked murein units (pentapeptide crosslinked tetrapeptide (A2pm->D-ala) tetrapeptide corsslinked tetrapeptide (A2pm->D-ala)) (middle of chain)  (periplasm)
   Genes: WP_083343651.1 or WP_083343848.1

12. Murein D,D-carboxypeptidase (murein5px4px4p) (periplasm) (MDDCP2pp), EC 3.4.16.4
   H2O + Three disacharide linked murein units (pentapeptide crosslinked tetrapeptide (A2pm->D-ala) tetrapeptide corsslinked tetrapeptide (A2pm->D-ala)) (middle of chain) => D-Alanine + Three disacharide linked murein units (tetrapeptide crosslinked tetrapeptide (A2pm->D-ala) & tetrapeptide corsslinked tetrapeptide (A2pm->D-ala)) (middle of chain)  (periplasm)
   Genes: WP_083346628.1